Histidine metabolism in Alicyclobacillus acidiphilus NBRC 100859
Subsystem of EMBL GEMs Alicyclobacillus acidiphilus NBRC 100859, a genome-scale metabolic model of Alicyclobacillus acidiphilus NBRC 100859. It holds 10 reactions and 10 genes.
The model file names no subsystems; reactions are grouped by the subsystem or pathway that their identifiers have in BiGG, VMH, KEGG or MetaCyc, so a group may be only a fragment of its pathway.

1. Allantoate amidinohydrolase  reversible, EC 3.5.3.4
   Allantoate + H2O <-> (-)-Ureidoglycolate + Urea  (cytosol)

2. Histidinol-phosphatase, EC 3.1.3.15
   H2O + L-Histidinol phosphate -> L-Histidinol + Phosphate  (cytosol)
   Genes: WP_067619429.1 or WP_067619960.1

3. Histidinol dehydrogenase, EC 1.1.1.23
   H2O + L-Histidinol + 2 NAD+ -> 3 H+ + L-Histidine + 2 NADH  (cytosol)
   Genes: WP_067618792.1

4. Phosphoribosylpyrophosphate synthetase, EC 2.7.6.1
   ATP + Alpha-D-Ribose 5-phosphate <-> AMP + H+ + 5-Phospho-alpha-D-ribose 1-diphosphate  (cytosol)
   Genes: WP_067621255.1

5. ATP phosphoribosyltransferase, EC 2.4.2.17
   ATP + 5-Phospho-alpha-D-ribose 1-diphosphate -> Diphosphate + 1-(5-Phosphoribosyl)-ATP  (cytosol)
   Genes: WP_067618788.1

6. Phosphoribosyl-ATP pyrophosphatase, EC 3.6.1.31
   H2O + 1-(5-Phosphoribosyl)-ATP -> H+ + Diphosphate + 1-(5-Phosphoribosyl)-AMP  (cytosol)
   Genes: WP_067618914.1

7. Phosphoribosyl-AMP cyclohydrolase, EC 3.5.4.19
   H2O + 1-(5-Phosphoribosyl)-AMP -> 1-(5-Phosphoribosyl)-5-[(5-phosphoribosylamino)methylideneamino]imidazole-4-carboxamide  (cytosol)
   Genes: WP_067618914.1

8. 1-(5-phosphoribosyl)-5-[(5-phosphoribosylamino)methylideneamino)imidazole-4-carboxamide isomerase, EC 5.3.1.16
   1-(5-Phosphoribosyl)-5-[(5-phosphoribosylamino)methylideneamino]imidazole-4-carboxamide <-> 5-[(5-phospho-1-deoxyribulos-1-ylamino)methylideneamino]-1-(5-phosphoribosyl)imidazole-4-carboxamide  (cytosol)
   Genes: WP_067618799.1

9. Imidazole-glycerol-3-phosphate synthase, EC 4.1.3.-
   L-Glutamine + 5-[(5-phospho-1-deoxyribulos-1-ylamino)methylideneamino]-1-(5-phosphoribosyl)imidazole-4-carboxamide -> 5-Amino-1-(5-Phospho-D-ribosyl)imidazole-4-carboxamide + D-erythro-1-(Imidazol-4-yl)glycerol 3-phosphate + L-Glutamate + H+  (cytosol)
   Genes: WP_067618802.1 or (WP_067618797.1 and WP_067618802.1)

10. Imidazoleglycerol-phosphate dehydratase, EC 4.2.1.19
   D-erythro-1-(Imidazol-4-yl)glycerol 3-phosphate -> H2O + 3-(Imidazol-4-yl)-2-oxopropyl phosphate  (cytosol)
   Genes: WP_067618795.1

Genes: WP_067618788.1, WP_067618792.1, WP_067619429.1, WP_067619960.1, WP_067618802.1, WP_067618797.1, WP_067618795.1, WP_067618914.1, WP_067618799.1, WP_067621255.1